(R)-mevalonate degradation in Epilithonimonas vandammei

Class: Metabolic intermediate metabolism. Proteins placed by automatic annotation (unreviewed entries).

Sub-pathway: (S)-3-hydroxy-3-methylglutaryl-CoA from (R)-mevalonate
Step 1 of 1: hydroxymethylglutaryl-CoA reductase (EC 1.1.1.88). Genes: EIB74_14625 (A0A3G8Y826)
  (R)-mevalonate + 2 NAD(+) + CoA = (3S)-3-hydroxy-3-methylglutaryl-CoA + 2 NADH + 2 H(+) [RHEA:14833]
